Organism: Cryptococcus bacillisporus. Proteins placed by automatic annotation (unreviewed entries).

Other members. Genes: URA5 (C7ARC3), ura5 (E8ZEQ3)

Pathway: UMP biosynthesis via de novo pathway (pyrimidine metabolism) in Cryptococcus bacillisporus.
